UDP-alpha-D-xylose biosynthesis in Homo sapiens

Class: Nucleotide-sugar biosynthesis. Proteins placed by automatic annotation (unreviewed entries).

Sub-pathway: UDP-alpha-D-xylose from UDP-alpha-D-glucuronate
Step 1 of 1: UDP-glucuronate decarboxylase (EC 4.1.1.35). Genes: A8K3Q3, UXS1 (hCG_1812089, B3KV61), UXS1 (C9JCB7)
  UDP-alpha-D-glucuronate + H(+) = UDP-alpha-D-xylose + CO2 [RHEA:23916]

Not placed at a step:
Other members. Genes: UXS1 (C9J3T9)
